# Taurine and hypotaurine metabolism - Clostridium septicum
KEGG pathway csep00430
Organism: Clostridium septicum (Prokaryotes > Bacteria > Clostridia > Clostridium)
Projected from a reference pathway through KEGG orthologs, so not all of it need apply to this organism.
Class: Metabolism > Metabolism of other amino acids

[Phosphate acetyltransferase-acetate kinase pathway, acetyl-CoA => acetate (module M00579, complete in this genome)]
1) Acetyl-CoA <=> Acetyl phosphate. Acetyl-CoA + Orthophosphate <=> CoA + Acetyl phosphate (R00230, EC 2.3.1.8). Catalysed by phosphate acetyltransferase: CP523_00865; putative phosphotransacetylase: CP523_03595.
2) Acetyl phosphate <=> Acetate. ATP + Acetate <=> ADP + Acetyl phosphate (R00315, EC 2.7.2.1). Catalysed by acetate kinase: CP523_00860, CP523_14710.

[Modules complete in this genome]
- Phosphate acetyltransferase-acetate kinase pathway, acetyl-CoA => acetate (M00579)
